Thiamine metabolism - Pendulispora brunnea
KEGG pathway pbru00730
Organism: Pendulispora brunnea (Prokaryotes > Bacteria > Myxococcota > Pendulispora)
The steps and any description are KEGG's general ones. This genome's genes are matched to them by orthology.
Only part of this genome's gene assignments is listed here.
Class: Metabolism > Metabolism of cofactors and vitamins

## Reactions
* Aminoimidazole ribotide => 4-Amino-2-methyl-5-(phosphooxymethyl)pyrimidine. Aminoimidazole ribotide + S-Adenosyl-L-methionine <=> 4-Amino-2-methyl-5-(phosphooxymethyl)pyrimidine + 5'-Deoxyadenosine + L-Methionine + Formate + CO (R03472, EC 4.1.99.17). Catalysed by phosphomethylpyrimidine synthase: thiC (LZC95_22125).
* Thiamin monophosphate => Thiamin diphosphate. ATP + Thiamin monophosphate <=> ADP + Thiamin diphosphate (R00617, EC 2.7.4.16). Catalysed by thiamine-monophosphate kinase: thiL (LZC95_10695).
* Thiamin monophosphate => Thiamine. Thiamin monophosphate + H2O <=> Thiamine + Orthophosphate (R02135, EC 3.1.3.1, 3.1.3.100). Catalysed by alkaline phosphatase: LZC95_23945; ribosome biogenesis GTPase / thiamine phosphate phosphatase: rsgA (LZC95_36325).
* Thiamin diphosphate => Thiamin monophosphate. Thiamin diphosphate + H2O <=> Thiamin monophosphate + Orthophosphate (R00615, EC 3.6.1.-). Catalysed by ribosome biogenesis GTPase / thiamine phosphate phosphatase: rsgA.
